A KEGG organism pathway
Organism: Ensifer canadensis (Prokaryotes > Bacteria > Alphaproteobacteria > Ensifer)
Genes are placed on KEGG's reference pathway by orthology. The organism may not use every step.

## Reactions
L-Tyrosine <=> 3-(4-Hydroxyphenyl)pyruvate. L-Tyrosine + 2-Oxoglutarate <=> 3-(4-Hydroxyphenyl)pyruvate + L-Glutamate (R00734, EC 2.6.1.1, 2.6.1.57, 2.6.1.9). Catalysed by aspartate aminotransferase: J3R84_12020, J3R84_17410, J3R84_32795; histidinol-phosphate aminotransferase: J3R84_03840, hisC (J3R84_14245), hisC (J3R84_17315), hisC (J3R84_22570); aromatic-amino-acid transaminase: tatA (J3R84_19175).
Prephenate => 3-(4-Hydroxyphenyl)pyruvate. Prephenate + NAD+ <=> 3-(4-Hydroxyphenyl)pyruvate + CO2 + NADH + H+ (R01728, EC 1.3.1.12). Catalysed by cyclohexadieny/prephenate dehydrogenase: J3R84_14240.

This pathway is Novobiocin biosynthesis - Ensifer canadensis.
KEGG pathway ecaa00401
Class: Metabolism > Biosynthesis of other secondary metabolites
